A KEGG organism pathway
Organism: Moraxella haemolytica (Prokaryotes > Bacteria > other Gammaproteobacteria > Moraxella)
Projected from a reference pathway through KEGG orthologs, so not all of it need apply to this organism.

## Reactions
  L-Methionine => S-Adenosyl-L-methionine. Orthophosphate + Diphosphate + S-Adenosyl-L-methionine <=> ATP + L-Methionine + H2O (R00177, EC 2.5.1.6). Catalysed by S-adenosylmethionine synthetase: metK (LU276_02935).
  3-Dehydroshikimate => 3,5-Dehydroshikimate. 3-Dehydroshikimate + NADP+ <=> 3,5-Dehydroshikimate + NADPH + H+ (R12885, EC 1.1.1.25). Catalysed by shikimate dehydrogenase: aroE (LU276_09240).

The pathway described above: Biosynthesis of various plant secondary metabolites - Moraxella haemolytica
KEGG pathway mhac00999
Class: Metabolism > Biosynthesis of other secondary metabolites
